A KEGG organism pathway
Organism: Camelus ferus (Wild Bactrian camel) (Eukaryotes > Animals > Mammals > Artiodactyla)
Derived from the reference map by orthology, which does not show that the pathway is active here.

Reaction sequence 1:
(1) L-Tryptophan => L-Formylkynurenine. L-Tryptophan + Oxygen <=> L-Formylkynurenine (R00678, EC 1.13.11.11, 1.13.11.52). Catalysed by tryptophan 2,3-dioxygenase: TDO2 (102508733); indoleamine 2,3-dioxygenase: IDO2 (102518520), IDO1 (106729416).
(2) L-Formylkynurenine => L-Kynurenine. L-Formylkynurenine + H2O <=> Formate + L-Kynurenine (R01959, EC 3.5.1.9). Catalysed by arylformamidase: AFMID (102511521).
(3) L-Kynurenine => 3-Hydroxy-L-kynurenine. L-Kynurenine + Oxygen + NADPH + H+ <=> 3-Hydroxy-L-kynurenine + NADP+ + H2O (R01960, EC 1.14.13.9). Catalysed by kynurenine 3-monooxygenase: KMO (102513355).
(4) 3-Hydroxy-L-kynurenine => 3-Hydroxyanthranilate. 3-Hydroxy-L-kynurenine + H2O <=> 3-Hydroxyanthranilate + L-Alanine (R02668, EC 3.7.1.3). Catalysed by kynureninase: KYNU (102510329).
(5) 3-Hydroxyanthranilate => 2-Amino-3-carboxymuconate semialdehyde. 3-Hydroxyanthranilate + Oxygen <=> 2-Amino-3-carboxymuconate semialdehyde (R02665, EC 1.13.11.6). Catalysed by 3-hydroxyanthranilate 3,4-dioxygenase: HAAO (102506534).
(6) 2-Amino-3-carboxymuconate semialdehyde => 2-Aminomuconate semialdehyde. 2-Amino-3-carboxymuconate semialdehyde <=> 2-Aminomuconate semialdehyde + CO2 (R04323, EC 4.1.1.45). Catalysed by aminocarboxymuconate-semialdehyde decarboxylase: ACMSD (102521170).
(7) 2-Aminomuconate semialdehyde => 2-Aminomuconate. 2-Aminomuconate semialdehyde + NAD+ + H2O <=> 2-Aminomuconate + H+ + NADH (R03889, EC 1.2.1.32). Catalysed by aminomuconate-semialdehyde dehydrogenase: ALDH8A1 (102517721).

Reaction sequence 2:
(1) L-Tryptophan => 5-Hydroxy-L-tryptophan. Tetrahydrobiopterin + L-Tryptophan + Oxygen <=> 5-Hydroxy-L-tryptophan + Dihydrobiopterin + H2O (R01814, EC 1.14.16.4). Catalysed by tryptophan 5-monooxygenase: TPH2 (102512650), TPH1 (102522464).
(2) 5-Hydroxy-L-tryptophan => Serotonin. 5-Hydroxy-L-tryptophan <=> Serotonin + CO2 (R02701, EC 4.1.1.28). Catalysed by aromatic-L-amino-acid/L-tryptophan decarboxylase: DDC (102513068).
(3) Serotonin => N-Acetylserotonin. Acetyl-CoA + Serotonin <=> CoA + N-Acetylserotonin (R02911, EC 2.3.1.87). Catalysed by arylalkylamine N-acetyltransferase: 102522698, 116669211, 116669239.
(4) N-Acetylserotonin => Melatonin. S-Adenosyl-L-methionine + N-Acetylserotonin <=> S-Adenosyl-L-homocysteine + Melatonin (R03130, EC 2.1.1.4). Catalysed by acetylserotonin O-methyltransferase: ASMT (102511012).

Further reactions:
- L-Tryptophan => Tryptamine. L-Tryptophan <=> Tryptamine + CO2 (R00685, EC 4.1.1.105, 4.1.1.28). Catalysed by aromatic-L-amino-acid/L-tryptophan decarboxylase: DDC.
- 3-Hydroxyanthranilate => Cinnavalininate. 2 3-Hydroxyanthranilate + 4 Oxygen <=> Cinnavalininate + 2 Superoxide + 2 Hydrogen peroxide + 2 H+ (R02670, EC 1.11.1.6). Catalysed by catalase: CAT (102524165).
- Indole-3-acetaldehyde => Indole-3-acetate. Indole-3-acetaldehyde + NAD+ + H2O <=> Indole-3-acetate + NADH + H+ (R02678, EC 1.2.1.3). Catalysed by aldehyde dehydrogenase (NAD+): ALDH16A1 (102507986), ALDH2 (102510977), ALDH3A2 (102517581); aldehyde dehydrogenase family 9 member A1: ALDH9A1 (102516577); aldehyde dehydrogenase family 7 member A1: ALDH7A1 (102512958).
- L-Tryptophan => Indolepyruvate. L-Tryptophan + H2O + Oxygen <=> Indolepyruvate + Ammonia + Hydrogen peroxide (R00677, EC 1.4.3.2). Catalysed by L-amino-acid oxidase: 102508990, IL4I1 (102515461), 102517966.
- L-Formylkynurenine => Formylanthranilate. L-Formylkynurenine + H2O <=> Formylanthranilate + L-Alanine (R03936, EC 3.7.1.3). Catalysed by kynureninase: KYNU.
- Formylanthranilate => Anthranilate. Formylanthranilate + H2O <=> Formate + Anthranilate (R00988, EC 3.5.1.9). Catalysed by arylformamidase: AFMID.
- L-Kynurenine => Anthranilate. L-Kynurenine + H2O <=> Anthranilate + L-Alanine (R00987, EC 3.7.1.3). Catalysed by kynureninase: KYNU.
- L-Kynurenine => 4-(2-Aminophenyl)-2,4-dioxobutanoate. L-Kynurenine + 2-Oxoglutarate <=> 4-(2-Aminophenyl)-2,4-dioxobutanoate + L-Glutamate (R01956, EC 2.6.1.7). Catalysed by kynurenine---oxoglutarate transaminase / cysteine-S-conjugate beta-lyase / glutamine---phenylpyruvate transaminase: KYAT1 (102514713), 102522240; kynurenine/2-aminoadipate aminotransferase: AADAT (102515842).
- 3-Hydroxy-L-kynurenine => 4-(2-Amino-3-hydroxyphenyl)-2,4-dioxobutanoate. 3-Hydroxy-L-kynurenine + 2-Oxoglutarate <=> 4-(2-Amino-3-hydroxyphenyl)-2,4-dioxobutanoate + L-Glutamate (R04171, EC 2.6.1.7). Catalysed by kynurenine---oxoglutarate transaminase / cysteine-S-conjugate beta-lyase / glutamine---phenylpyruvate transaminase: KYAT1, 102522240; kynurenine/2-aminoadipate aminotransferase: AADAT.
- 3-Hydroxykynurenamine => 4,8-Dihydroxyquinoline. 3-Hydroxykynurenamine + Oxygen <=> 4,8-Dihydroxyquinoline + Ammonia + Hydrogen peroxide (R04907, EC 1.4.3.4). Catalysed by monoamine oxidase: MAOB (102520250), 102520659.
- 2-Oxoadipate => Glutaryl-CoA. 2-Oxoadipate + CoA + NAD+ <=> Glutaryl-CoA + CO2 + NADH + H+ (R01933, EC 1.2.1.-). Catalysed by dihydrolipoyl dehydrogenase: DLD (102522148); 2-oxoglutarate dehydrogenase E2 component (dihydrolipoamide succinyltransferase): DLST (102521324); 2-oxoadipate dehydrogenase E1 component: DHTKD1 (102505405).
- Glutaryl-CoA => Crotonoyl-CoA. Glutaryl-CoA + Electron-transferring flavoprotein <=> Crotonoyl-CoA + Reduced electron-transferring flavoprotein + CO2 (R02488, EC 1.3.8.6). Catalysed by glutaryl-CoA dehydrogenase: GCDH (102515298).
- Crotonoyl-CoA => (S)-3-Hydroxybutanoyl-CoA. (S)-3-Hydroxybutanoyl-CoA <=> Crotonoyl-CoA + H2O (R03026, EC 4.2.1.17). Catalysed by enoyl-CoA hydratase: ECHS1 (102513232); enoyl-CoA hydratase / 3-hydroxyacyl-CoA dehydrogenase / 3,2-trans-enoyl-CoA isomerase: EHHADH (102519802); enoyl-CoA hydratase / long-chain 3-hydroxyacyl-CoA dehydrogenase: HADHA (102516648).
- (S)-3-Hydroxybutanoyl-CoA => Acetoacetyl-CoA. (S)-3-Hydroxybutanoyl-CoA + NAD+ <=> Acetoacetyl-CoA + NADH + H+ (R01975, EC 1.1.1.35). Catalysed by 3-hydroxyacyl-CoA dehydrogenase: HADH (102510383); enoyl-CoA hydratase / 3-hydroxyacyl-CoA dehydrogenase / 3,2-trans-enoyl-CoA isomerase: EHHADH.
- Acetoacetyl-CoA => Acetyl-CoA. 2 Acetyl-CoA <=> CoA + Acetoacetyl-CoA (R00238, EC 2.3.1.9). Catalysed by acetyl-CoA C-acetyltransferase: ACAT2 (102510745), ACAT1 (102514417), 102517525.
- 5-Hydroxy-L-tryptophan => 5-Hydroxy-N-formylkynurenine. 5-Hydroxy-L-tryptophan + Oxygen <=> 5-Hydroxy-N-formylkynurenine (R02702, EC 1.13.11.52). Catalysed by indoleamine 2,3-dioxygenase: IDO2, IDO1.
- 5-Hydroxy-N-formylkynurenine => 5-Hydroxykynurenine. 5-Hydroxy-N-formylkynurenine + H2O <=> 5-Hydroxykynurenine + Formate (R04911, EC 3.5.1.9). Catalysed by arylformamidase: AFMID.
- 5-Hydroxykynurenine => 5-Hydroxykynurenamine. 5-Hydroxykynurenamine + CO2 <=> 5-Hydroxykynurenine (R04909, EC 4.1.1.28). Catalysed by aromatic-L-amino-acid/L-tryptophan decarboxylase: DDC.
- 5-Hydroxykynurenamine => 4,6-Dihydroxyquinoline. 5-Hydroxykynurenamine + H2O + Oxygen <=> 4,6-Dihydroxyquinoline + Ammonia + Hydrogen peroxide + H2O (R04908, EC 1.4.3.4). Catalysed by monoamine oxidase: MAOB, 102520659.
- Serotonin => 5-Hydroxyindoleacetaldehyde. Serotonin + H2O + Oxygen <=> 5-Hydroxyindoleacetaldehyde + Ammonia + Hydrogen peroxide (R02908, EC 1.4.3.4). Catalysed by monoamine oxidase: MAOB, 102520659.
- 5-Hydroxyindoleacetaldehyde => 5-Hydroxyindoleacetate. 5-Hydroxyindoleacetaldehyde + NAD+ + H2O <=> 5-Hydroxyindoleacetate + H+ + NADH (R04903, EC 1.2.1.3). Catalysed by aldehyde dehydrogenase (NAD+): ALDH16A1, ALDH2, ALDH3A2; aldehyde dehydrogenase family 9 member A1: ALDH9A1; aldehyde dehydrogenase family 7 member A1: ALDH7A1.
- 5-Hydroxyindoleacetate => 5-Methoxyindoleacetate. S-Adenosyl-L-methionine + 5-Hydroxyindoleacetate <=> S-Adenosyl-L-homocysteine + 5-Methoxyindoleacetate (R04905, EC 2.1.1.4). Catalysed by acetylserotonin O-methyltransferase: ASMT.
- 5-Hydroxyindoleacetaldehyde => 5-Hydroxyindoleacetate. 5-Hydroxyindoleacetaldehyde + Oxygen + H2O <=> 5-Hydroxyindoleacetate + Hydrogen peroxide (R04904, EC 1.2.3.1). Catalysed by aldehyde oxidase: 102510869, 102511253, 102511500.
- Serotonin => Formyl-5-hydroxykynurenamine. Serotonin + Oxygen <=> Formyl-5-hydroxykynurenamine (R02909, EC 1.13.11.52). Catalysed by indoleamine 2,3-dioxygenase: IDO2, IDO1.
- Serotonin => N-Methylserotonin. S-Adenosyl-L-methionine + Serotonin <=> S-Adenosyl-L-homocysteine + N-Methylserotonin (R02910, EC 2.1.1.49). Catalysed by methyltransferase: 102503927, 102504745.
- Melatonin => Formyl-N-acetyl-5-methoxykynurenamine. Melatonin + Oxygen <=> Formyl-N-acetyl-5-methoxykynurenamine (R03628, EC 1.13.11.52). Catalysed by indoleamine 2,3-dioxygenase: IDO2, IDO1.
- Melatonin => 6-Hydroxymelatonin. Melatonin + [Reduced NADPH---hemoprotein reductase] + Oxygen <=> 6-Hydroxymelatonin + [Oxidized NADPH---hemoprotein reductase] + H2O (R03629, EC 1.14.14.1). Catalysed by cytochrome P450 family 1 subfamily A1: 102518111; cytochrome P450 family 1 subfamily A2: 102518362; cytochrome P450 family 1 subfamily B1: 102510682.
- Tryptamine => Indole-3-acetaldehyde. Tryptamine + H2O + Oxygen <=> Indole-3-acetaldehyde + Ammonia + Hydrogen peroxide (R02173, EC 1.4.3.22, 1.4.3.4). Catalysed by monoamine oxidase: MAOB, 102520659; diamine oxidase: AOC1 (102522082).
- Tryptamine => N-Methyltryptamine. S-Adenosyl-L-methionine + Tryptamine <=> S-Adenosyl-L-homocysteine + N-Methyltryptamine (R02174, EC 2.1.1.49). Catalysed by methyltransferase: 102503927, 102504745.

The pathway described above: Tryptophan metabolism - Camelus ferus (Wild Bactrian camel)
KEGG pathway cfr00380
Class: Metabolism > Amino acid metabolism

Modules complete in this genome:
- Melatonin biosynthesis, animals, tryptophan => serotonin => melatonin (M00037)
- Tryptophan metabolism, tryptophan => kynurenine => 2-aminomuconate (M00038)
- NAD biosynthesis, tryptophan => quinolinate => NAD (M00912)
